8 > 2 > 2 > 6
Solanum tuberosum, MapMan bin assignment (Mercator4 v7, UniTato)

Identifier: 8.2.2.6
Parent bin: Secondary metabolism > phenolics biosynthesis > flavonoid biosynthesis
Child terms with annotated genes: 8 > 2 > 2 > 6 > 1 (1)

8 > 2 > 2 > 6 > 1 (1):
- Soltu.DM.11G010950
